Carbohydrate-active enzymes of one genome, by CAZy family (locus or protein name [GenBank protein]).
Glycoside Hydrolases (GH) in 33 proteins; GlycosylTransferases (GT) in 64 proteins; Carbohydrate Esterases (CE) in 3 proteins; Carbohydrate-Binding Modules (CBM) in 5 proteins

GH3
  MuR21B4b_21760 (NagZ) [BFW77246.1]
  MuR21B4b_18220 [BFW76892.1]
GH17
  MuR21B4b_16000 [BFW76670.1]
  MuR21B4b_35000 [BFW78570.1]
  MuR21B4b_00250 [BFW75095.1]
GH17+GT2
  MuR21B4b_34190 (NdvB) [BFW78489.1]
GH23
  MuR21B4b_40200 [BFW79090.1]
  MuR21B4b_04440 [BFW75514.1]
  MuR21B4b_30620 [BFW78132.1]
  MuR21B4b_10680 [BFW76138.1]
  MuR21B4b_32790 [BFW78349.1]
  MuR21B4b_17840 [BFW76854.1]
GH23+CBM50+CBM50+CBM50
  MuR21B4b_13270 [BFW76397.1]
GH24
  MuR21B4b_30900 [BFW78160.1]
  MuR21B4b_07120 [BFW75782.1]
GH30
  MuR21B4b_21650 [BFW77235.1]
GH57
  MuR21B4b_31420 [BFW78212.1]
  MuR21B4b_31290 [BFW78199.1]
GH73
  MuR21B4b_32280 (FlgJ) [BFW78298.1]
GH75
  MuR21B4b_28940 [BFW77964.1]
GH77
  MuR21B4b_31410 (MalQ) [BFW78211.1]
GH103
  MuR21B4b_32330 (Mltb_1) [BFW78303.1]
  MuR21B4b_35810 (Mltb_2) [BFW78651.1]
GH161
  MuR21B4b_18150 [BFW76885.1]
GHnc
  MuR21B4b_36230 [BFW78693.1]
  MuR21B4b_40180 [BFW79088.1]
  MuR21B4b_27270 [BFW77797.1]
  MuR21B4b_33850 [BFW78455.1]
GT1
  MuR21B4b_24550 [BFW77525.1]
  MuR21B4b_33350 [BFW78405.1]
GT2
  MuR21B4b_03860 [BFW75456.1]
  MuR21B4b_09580 [BFW76028.1]
  MuR21B4b_14710 (PgaC) [BFW76541.1]
  MuR21B4b_03870 [BFW75457.1]
  MuR21B4b_01390 [BFW75209.1]
  MuR21B4b_34130 [BFW78483.1]
  MuR21B4b_18570 [BFW76927.1]
  MuR21B4b_22330 (fragment) [BFW77303.1]
  MuR21B4b_26250 [BFW77695.1]
  MuR21B4b_25740 [BFW77644.1]
  MuR21B4b_26710 [BFW77741.1]
  MuR21B4b_36340 [BFW78704.1]
  MuR21B4b_03850 [BFW75455.1]
  MuR21B4b_29340 [BFW78004.1]
  MuR21B4b_11380 [BFW76208.1]
  MuR21B4b_18520 [BFW76922.1]
  MuR21B4b_26720 [BFW77742.1]
  MuR21B4b_18460 [BFW76916.1]
  MuR21B4b_14800 [BFW76550.1]
  MuR21B4b_26690 (RfbN) [BFW77739.1]
GT4
  MuR21B4b_24830 [BFW77553.1]
  MuR21B4b_25560 [BFW77626.1]
  MuR21B4b_18540 (fragment) [BFW76924.1]
  MuR21B4b_26700 [BFW77740.1]
  MuR21B4b_14840 [BFW76554.1]
  MuR21B4b_24880 [BFW77558.1]
  MuR21B4b_14780 (fragment) [BFW76548.1]
  MuR21B4b_18550 [BFW76925.1]
  MuR21B4b_24820 (fragment) [BFW77552.1]
  MuR21B4b_36290 [BFW78699.1]
  MuR21B4b_14790 [BFW76549.1]
  MuR21B4b_18470 [BFW76917.1]
  MuR21B4b_25580 [BFW77628.1]
  MuR21B4b_18530 (fragment) [BFW76923.1]
  MuR21B4b_36330 [BFW78703.1]
  MuR21B4b_40580 [BFW79128.1]
GT5
  MuR21B4b_31450 (GlgA) [BFW78215.1]
GT9
  MuR21B4b_08890 (WaaC) [BFW75959.1]
  MuR21B4b_08900 (WaaF) [BFW75960.1]
  MuR21B4b_03900 [BFW75460.1]
GT19
  MuR21B4b_27910 (LpxB) [BFW77861.1]
GT26
  MuR21B4b_36250 (fragment) [BFW78695.1]
GT28
  MuR21B4b_01500 (MurG) [BFW75220.1]
GT30
  MuR21B4b_22690 (WaaA) [BFW77339.1]
GT35
  MuR21B4b_13450 [BFW76415.1]
GT41
  MuR21B4b_06070 [BFW75677.1]
  MuR21B4b_06080 [BFW75678.1]
  MuR21B4b_07650 [BFW75835.1]
GT51
  MuR21B4b_35630 [BFW78633.1]
  MuR21B4b_01700 [BFW75240.1]
  MuR21B4b_23150 (MrcB) [BFW77385.1]
GT84+GH189+GH94
  MuR21B4b_21020 [BFW77172.1]
GT118
  MuR21B4b_25610 (fragment) [BFW77631.1]
GT119
  MuR21B4b_01510 (FtsW) [BFW75221.1]
  MuR21B4b_32340 (RodA) [BFW78304.1]
GT121
  MuR21B4b_03880 [BFW75458.1]
GTnc
  MuR21B4b_24890 [BFW77559.1]
  MuR21B4b_36310 [BFW78701.1]
  MuR21B4b_14880 [BFW76558.1]
  MuR21B4b_25630 [BFW77633.1]
  MuR21B4b_25770 [BFW77647.1]
CE4
  MuR21B4b_15100 [BFW76580.1]
CE4+GH153
  MuR21B4b_14700 (PgaB) [BFW76540.1]
CE11
  MuR21B4b_01430 (LpxC) [BFW75213.1]
CBM48+GH13
  MuR21B4b_31310 (GlgX) [BFW78201.1]
  MuR21B4b_31440 (GlgB) [BFW78214.1]
CBM50
  MuR21B4b_23080 [BFW77378.1]
  MuR21B4b_09080 [BFW75978.1]

The entry described above is type I methanotrophic bacterium MuR21-B4b.